Starch and sucrose metabolism in Bradyrhizobium elkanii USDA 76
Subsystem of AGORA2 Bradyrhizobium elkanii USDA 76, a genome-scale metabolic model of Bradyrhizobium elkanii USDA 76, version 2.01. It holds 13 reactions and 16 genes.

reaction | equation | compartment | EC | gene rule | PMID
BGLA: 1,4-beta-D-Glucan glucohydrolase | cellobiose + H2O => 2 D-glucose | cytosol | 3.2.1.21 | g.32186.CDS.1050 | -
GLCS1: glycogen synthase (ADPGlc) | ADP alpha-D-glucoside(2-) => ADP + Glycogen + H+ | cytosol | 2.4.1.21 | g.32186.CDS.3229 or g.32186.CDS.3456 | -
GLCP: glycogen phosphorylase | Glycogen + phosphate => D-Glucose 1-phosphate | cytosol | - | g.32186.CDS.2899 | -
G16BPS: 3 phospho D glyceroyl phosphate alpha D glucose 1 phosphate 6 phosphotransferase | 3-Phospho-D-glyceroyl phosphate + D-Glucose 1-phosphate <=> 3-Phospho-D-glycerate + Alpha-D-Glucose 1,6-bisphosphate | cytosol | - | g.32186.CDS.3105 | -
G1PCT: Glucose-1-phosphate cytidylyltransferase (EC 2.7.7.33) | CTP + D-Glucose 1-phosphate + H+ <=> CDPglucose + Diphosphate | cytosol | 2.7.7.33 | g.32186.CDS.8841 | -
TRE6PS: alpha,alpha-trehalose-phosphate synthase (UDP-forming) | D-Glucose 6-phosphate + UDPglucose => H+ + alpha,alpha-Trehalose 6-phosphate + UDP | cytosol | 2.4.1.15 | g.32186.CDS.8343 or g.32186.CDS.1061 | -
TRE6PP: trehalose-phosphatase | H2O + alpha,alpha-Trehalose 6-phosphate => phosphate + Trehalose | cytosol | 3.1.3.12 | g.32186.CDS.1215 | -
MTI: maltose trehalose isomerase | Trehalose <=> Maltose | cytosol | 5.4.99.16 | (g.32186.CDS.1703 or g.32186.CDS.7201) or (g.32186.CDS.4112 or g.32186.CDS.4458) | -
AMALT1: Amylomaltase (maltotriose) | Maltose + maltotriose => D-glucose + Maltotetraose | cytosol | 2.4.1.25 | g.32186.CDS.7461 | -
AMALT2: Amylomaltase (maltotetraose) | Maltose + Maltotetraose => D-glucose + maltopentaose | cytosol | 2.4.1.25 | g.32186.CDS.7461 | -
AMALT3: Amylomaltase (maltopentaose) | Maltose + maltopentaose => D-glucose + Maltohexaose | cytosol | 2.4.1.25 | g.32186.CDS.7461 | -
AMALT4: Amylomaltase (maltohexaose) | Maltose + Maltohexaose => D-glucose + maltoheptaose | cytosol | 2.4.1.25 | g.32186.CDS.7461 | -
MALT: Alpha-Glucosidase | H2O + Maltose => 2 D-glucose | cytosol | 3.2.1.20 | g.32186.CDS.1313 or g.32186.CDS.7391 | -